7-cyano-7-deazaguanine biosynthesis in Sphingomonas taxi

Class: Purine metabolism. Proteins placed by automatic annotation (unreviewed entries).

Member: 7-carboxy-7-deazaguanine synthase (EC 4.3.99.3). Genes: queE (MC45_09095, A0A097EFZ4)
  6-carboxy-5,6,7,8-tetrahydropterin + H(+) = 7-carboxy-7-carbaguanine + NH4(+) [RHEA:27974]
Member: 7-cyano-7-deazaguanine synthase (EC 6.3.4.20). Genes: queC (MC45_09100, A0A097EFZ8)
  7-carboxy-7-carbaguanine + NH4(+) + 2 ATP = 7-cyano-7-carbaguanine + 2 AMP + 2 diphosphate + 2 H(+) [RHEA:27982]
